Clusters of the STRING functional association network
Organism: Campylobacter coli

Bacterial-type flagellum basal body, rod, and Cytoskeletal motor activity: flgD (Basal-body rod modification protein FlgD); flgB (Flagellar basal body rod protein FlgB); flgC (Flagellar basal-body rod protein FlgC); fliE (Flagellar hook-basal body protein FliE); flgE_2 (Flagellar hook protein FlgE)
Bacterial flagellum protein export, and Bacterial-type flagellum assembly: fliR (Flagellar biosynthetic protein FliR); flhA (Flagellar biosynthesis protein FlhA); fliP (Flagellar biosynthetic protein FliP precursor); flhB_2 (Flagellar biosynthetic protein FlhB); fliQ (Flagellar biosynthetic protein FliQ)
Large ribosomal subunit rRNA binding, and Ribosomal protein L7/L12, C-terminal/adaptor protein ClpS-like: rpoBC_2 (Bifunctional DNA-directed RNA polymerase subunit beta-beta); rplL (50S ribosomal protein L7/L12); rplJ (50S ribosomal protein L10); rplA (50S ribosomal protein L1); rplK (50S ribosomal protein L11)
Bacterial flagellin C-terminal helical region, and Flagellin hook, IN motif: flaA_1 (Flagellin A); flaA_2 (Flagellin A); flaA_3 (Flagellin A); flaB2 (Flagellar filament 31.3 kDa core protein); fliS (Flagellar protein FliS); fliD (Flagellar hook-associated protein 2); ALV00076.1 (Flagellar protein FlaG)
Bacterial chemotaxis, and PAS fold-3: pctC (Methyl-accepting chemotaxis protein PctC); aer_1 (Aerotaxis receptor); mcp1 (Methyl-accepting chemotaxis protein 1); aer_2 (Aerotaxis receptor); cheY (Chemotaxis protein CheY homolog); cheB (Chemotaxis response regulator protein-glutamate methylesterase); cheR (Chemotaxis protein methyltransferase); pctB (Methyl-accepting chemotaxis protein PctB); mcp4_2 (Methyl-accepting chemotaxis protein 4); cheV (Chemotaxis protein CheV); cheA (Chemotaxis protein CheA); cheW (Chemotaxis protein CheW); tsr_1 (Methyl-accepting chemotaxis protein I); trg (Methyl-accepting chemotaxis protein III); tsr_2 (Methyl-accepting chemotaxis protein I); ALV00594.1 (Hypothetical protein)
Bacterial chemotaxis: pctC (Methyl-accepting chemotaxis protein PctC); cheY (Chemotaxis protein CheY homolog); cheB (Chemotaxis response regulator protein-glutamate methylesterase); cheR (Chemotaxis protein methyltransferase); pctB (Methyl-accepting chemotaxis protein PctB); mcp4_2 (Methyl-accepting chemotaxis protein 4); cheV (Chemotaxis protein CheV); cheA (Chemotaxis protein CheA); cheW (Chemotaxis protein CheW); tsr_1 (Methyl-accepting chemotaxis protein I)
CheW-like domain, and HAMP domain: cheB (Chemotaxis response regulator protein-glutamate methylesterase); pctB (Methyl-accepting chemotaxis protein PctB); cheV (Chemotaxis protein CheV); cheA (Chemotaxis protein CheA); cheW (Chemotaxis protein CheW)
Mixed, incl. Sigma-70 region 2 , and Flagellum site-determining protein YlxH/ Fe-S cluster assembling factor NBP35: fliA (RNA polymerase sigma factor FliA); ALU98610.1 (Hypothetical protein); ylxH_1 (Flagellum site-determining protein YlxH); flhF (Flagellar biosynthesis protein FlhF); aroQ (3-dehydroquinate dehydratase)
Phosphorelay signal transduction system, and PAS domain: zraS_1 (Sensor protein ZraS); mprA_1 (Response regulator MprA); regX3_1 (Sensory transduction protein regX3); cpxA (Sensor protein CpxA); mprA_2 (Response regulator MprA); baeS (Signal transduction histidine-protein kinase BaeS); ALU99407.1 (HIT-like protein); ALU99413.1 (Hypothetical protein); walR (Transcriptional regulatory protein WalR); phoR (Phosphate regulon sensor protein PhoR); uup (ABC transporter ATP-binding protein uup); zraS_2 (Sensor protein ZraS); regX3_2 (Sensory transduction protein regX3); rssA (Swarming motility regulation sensor protein RssA); cusR (Transcriptional regulatory protein CusR)
Histidine kinase domain, and OmpR/PhoB-type DNA-binding domain: zraS_1 (Sensor protein ZraS); mprA_1 (Response regulator MprA); regX3_1 (Sensory transduction protein regX3); cpxA (Sensor protein CpxA); mprA_2 (Response regulator MprA); baeS (Signal transduction histidine-protein kinase BaeS); zraS_2 (Sensor protein ZraS); regX3_2 (Sensory transduction protein regX3); rssA (Swarming motility regulation sensor protein RssA); cusR (Transcriptional regulatory protein CusR)
Signal transduction histidine kinase-related protein, C-terminal, and Transcriptional regulatory protein, C terminal: zraS_1 (Sensor protein ZraS); mprA_1 (Response regulator MprA); mprA_2 (Response regulator MprA); baeS (Signal transduction histidine-protein kinase BaeS); zraS_2 (Sensor protein ZraS)
Mixed, incl. D-alanine metabolic process, and ABC-transporter extension domain: ALU99407.1 (HIT-like protein); ALU99413.1 (Hypothetical protein); walR (Transcriptional regulatory protein WalR); phoR (Phosphate regulon sensor protein PhoR); uup (ABC transporter ATP-binding protein uup)
Structural constituent of ribosome: rplU (50S ribosomal protein L21); rpmA (50S ribosomal protein L27); rpsT (30S ribosomal protein S20); rpmH (50S ribosomal protein L34); rpmG2 (50S ribosomal protein L33 2); rpmB (50S ribosomal protein L28); rpsU (30S ribosomal protein S21); rpmF (50S ribosomal protein L32); rplT (50S ribosomal protein L20); rpmI (50S ribosomal protein L35); rpmE (50S ribosomal protein L31)
Mixed, incl. Regulation of response to stimulus, and Sec-independent protein translocase protein TatA/B/E: cfa (Cyclopropane-fatty-acyl-phospholipid synthase); ALU99159.1 (Hypothetical protein); tatA (Sec-independent protein translocase protein TatA); ALU99343.1 (Hypothetical protein); aarA (Rhomboid protease AarA); ALU99345.1 (Phosphohistidine phosphatase)
Mixed, incl. Nitroreductase, and Protein of unknown function (DUF535): ALU99269.1 (Hypothetical protein); ALU99270.1 (Hypothetical protein); ALU99271.1 (Hypothetical protein); mmpA (Metalloprotease MmpA); rdxA (Putative NAD(P)H nitroreductase); yfkO (Putative NAD(P)H nitroreductase YfkO); ALU99276.1 (Aminoalkylphosphonic acid N-acetyltransferase)
Zinc-binding ribosomal protein, and L28p-like: rpsT (30S ribosomal protein S20); rpmH (50S ribosomal protein L34); rpmG2 (50S ribosomal protein L33 2); rpmB (50S ribosomal protein L28); rpmF (50S ribosomal protein L32)
Mixed, incl. Quorum sensing, and Campylobacter major outer membrane protein: ALU99315.1 (Hypothetical protein); ALU99316.1 (Hypothetical protein); ALU99318.1 (Hypothetical protein); ALU99319.1 (Hypothetical protein); ALU99322.1 (Hypothetical protein); ALU99323.1 (Major outer membrane protein); ALU99324.1 (Cytochrome c); livJ_1 (Leu/Ile/Val-binding protein homolog 3 precursor); livJ (Leu/Ile/Val/Thr-binding protein precursor); livH (High-affinity branched-chain amino acid transport system permease prot); ALU99328.1 (Leucine/isoleucine/valine transporter permease subunit); lptB_1 (Lipopolysaccharide export system ATP-binding protein LptB); livF (High-affinity branched-chain amino acid transport ATP-binding protein ); ALU99332.1 (Hypothetical protein)
ABC transporter, permease, and Leucine binding: livJ (Leu/Ile/Val/Thr-binding protein precursor); livH (High-affinity branched-chain amino acid transport system permease prot); ALU99328.1 (Leucine/isoleucine/valine transporter permease subunit); lptB_1 (Lipopolysaccharide export system ATP-binding protein LptB); livF (High-affinity branched-chain amino acid transport ATP-binding protein )
Mixed, incl. Phosphoribosyl transferase domain, and Cell outer membrane: ALU99315.1 (Hypothetical protein); ALU99316.1 (Hypothetical protein); ALU99318.1 (Hypothetical protein); ALU99319.1 (Hypothetical protein); ALU99322.1 (Hypothetical protein)
Mixed, incl. Porphyrin-containing compound metabolic process, and Heme binding: ALU98553.1 (Hypothetical protein); pchF (4-cresol dehydrogenase [hydroxylating] flavoprotein subunit); ALU98555.1 (Hypothetical protein); ALU98556.1 (Hypothetical protein); kgtP (Alpha-ketoglutarate permease); moaA_1 (Cyclic pyranopterin monophosphate synthase); ALU98827.1 (Hypothetical protein); ALU98829.1 (Hypothetical protein); ALU98831.1 (Hypothetical protein); ccoN (Hypothetical protein); ccoO (Cytochrome C oxidase, mono-heme subunit/FixO); ALU98836.1 (Cbb3-type cytochrome oxidase component FixQ); ccoP (Cbb3-type cytochrome c oxidase subunit CcoP); ALU98838.1 (Hypothetical protein); ALU98840.1 (Hypothetical protein); ALU98841.1 (FixH); ALU98842.1 (PD-(D/E)XK nuclease superfamily protein); addA (ATP-dependent helicase/nuclease subunit A); dltA (D-alanine--poly(phosphoribitol) ligase subunit 1); hemN_1 (Oxygen-independent coproporphyrinogen-III oxidase 1); hemE (Uroporphyrinogen decarboxylase); ALU99256.1 (uroporphyrinogen-III synthase); bamD (Outer membrane protein assembly factor BamD); ccsA (Cytochrome c biogenesis protein CcsA); hemB (Delta-aminolevulinic acid dehydratase); ALU99354.1 (Hypothetical protein); hemN_2 (Oxygen-independent coproporphyrinogen-III oxidase); ALU99357.1 (Hypothetical protein); ALU99395.1 (Thiol-disulfide oxidoreductase); ALU99396.1 (Hypothetical protein); ALU99397.1 (Hypothetical protein); ALU99398.1 (Hypothetical protein); ALU99399.1 (L,D-transpeptidase catalytic domain); alr (Alanine racemase); trmL (tRNA (cytidine(34)-2'-O)-methyltransferase); alsT (Amino-acid carrier protein AlsT); lepB (Signal peptidase I); ALU99490.1 (Hypothetical protein); hemL1 (Glutamate-1-semialdehyde 2,1-aminomutase 1); ALU99492.1 (Putative F0F1-ATPase subunit (ATPase_gene1)); ALU99493.1 (Hypothetical protein); ycaD (Putative MFS-type transporter YcaD); ALU99495.1 (Flagellar hook-length control protein FliK); flhB_1 (Flagellar biosynthetic protein FlhB); hemC (Porphobilinogen deaminase); hemA (Glutamyl-tRNA reductase); hemH (Ferrochelatase); hcpC_1 (Putative beta-lactamase HcpC precursor); ALV00204.1 (Bacterial dynamin-like protein); ALV00205.1 (Bacterial dynamin-like protein); lgt (Prolipoprotein diacylglyceryl transferase); ALV00210.1 (Hypothetical protein); ALV00247.1 (Ubp3 associated protein Bre5); ALV00252.1 (Hypothetical protein); hemN_3 (Oxygen-independent coproporphyrinogen-III oxidase 1); hemJ (Hypothetical protein); lspA (Lipoprotein signal peptidase); ccpA (Cytochrome c551 peroxidase precursor); bamA (Outer membrane protein assembly factor BamA precursor)
Mixed, incl. Porphyrin-containing compound metabolic process, and Heme binding: ALU98553.1 (Hypothetical protein); pchF (4-cresol dehydrogenase [hydroxylating] flavoprotein subunit); ALU98555.1 (Hypothetical protein); ALU98556.1 (Hypothetical protein); kgtP (Alpha-ketoglutarate permease); moaA_1 (Cyclic pyranopterin monophosphate synthase); ALU98827.1 (Hypothetical protein); ALU98829.1 (Hypothetical protein); ALU98831.1 (Hypothetical protein); ccoN (Hypothetical protein); ccoO (Cytochrome C oxidase, mono-heme subunit/FixO); ALU98836.1 (Cbb3-type cytochrome oxidase component FixQ); ccoP (Cbb3-type cytochrome c oxidase subunit CcoP); ALU98838.1 (Hypothetical protein); ALU98840.1 (Hypothetical protein); ALU98841.1 (FixH); ALU98842.1 (PD-(D/E)XK nuclease superfamily protein); addA (ATP-dependent helicase/nuclease subunit A); dltA (D-alanine--poly(phosphoribitol) ligase subunit 1); hemN_1 (Oxygen-independent coproporphyrinogen-III oxidase 1); hemE (Uroporphyrinogen decarboxylase); ALU99256.1 (uroporphyrinogen-III synthase); bamD (Outer membrane protein assembly factor BamD); ccsA (Cytochrome c biogenesis protein CcsA); hemB (Delta-aminolevulinic acid dehydratase); ALU99354.1 (Hypothetical protein); hemN_2 (Oxygen-independent coproporphyrinogen-III oxidase); ALU99357.1 (Hypothetical protein); ALU99395.1 (Thiol-disulfide oxidoreductase); ALU99396.1 (Hypothetical protein); ALU99397.1 (Hypothetical protein); ALU99398.1 (Hypothetical protein); ALU99399.1 (L,D-transpeptidase catalytic domain); alr (Alanine racemase); trmL (tRNA (cytidine(34)-2'-O)-methyltransferase); alsT (Amino-acid carrier protein AlsT); lepB (Signal peptidase I); ALU99490.1 (Hypothetical protein); hemL1 (Glutamate-1-semialdehyde 2,1-aminomutase 1); ALU99492.1 (Putative F0F1-ATPase subunit (ATPase_gene1)); ALU99493.1 (Hypothetical protein); ycaD (Putative MFS-type transporter YcaD); ALU99495.1 (Flagellar hook-length control protein FliK); flhB_1 (Flagellar biosynthetic protein FlhB); hemC (Porphobilinogen deaminase); hemA (Glutamyl-tRNA reductase); hemH (Ferrochelatase); ALV00247.1 (Ubp3 associated protein Bre5); hemJ (Hypothetical protein); lspA (Lipoprotein signal peptidase); ccpA (Cytochrome c551 peroxidase precursor); bamA (Outer membrane protein assembly factor BamA precursor)
Mixed, incl. Porphyrin-containing compound metabolic process, and Protein insertion into membrane: kgtP (Alpha-ketoglutarate permease); moaA_1 (Cyclic pyranopterin monophosphate synthase); hemN_1 (Oxygen-independent coproporphyrinogen-III oxidase 1); hemE (Uroporphyrinogen decarboxylase); ALU99256.1 (uroporphyrinogen-III synthase); bamD (Outer membrane protein assembly factor BamD); ccsA (Cytochrome c biogenesis protein CcsA); hemB (Delta-aminolevulinic acid dehydratase); ALU99354.1 (Hypothetical protein); hemN_2 (Oxygen-independent coproporphyrinogen-III oxidase); ALU99357.1 (Hypothetical protein); lepB (Signal peptidase I); ALU99490.1 (Hypothetical protein); hemL1 (Glutamate-1-semialdehyde 2,1-aminomutase 1); ALU99492.1 (Putative F0F1-ATPase subunit (ATPase_gene1)); ALU99493.1 (Hypothetical protein); ycaD (Putative MFS-type transporter YcaD); ALU99495.1 (Flagellar hook-length control protein FliK); flhB_1 (Flagellar biosynthetic protein FlhB); hemC (Porphobilinogen deaminase); hemA (Glutamyl-tRNA reductase); hemH (Ferrochelatase); hemJ (Hypothetical protein); lspA (Lipoprotein signal peptidase); ccpA (Cytochrome c551 peroxidase precursor); bamA (Outer membrane protein assembly factor BamA precursor)
Porphyrin-containing compound metabolic process, and Peroxidase activity: hemN_1 (Oxygen-independent coproporphyrinogen-III oxidase 1); hemE (Uroporphyrinogen decarboxylase); ALU99256.1 (uroporphyrinogen-III synthase); ccsA (Cytochrome c biogenesis protein CcsA); hemB (Delta-aminolevulinic acid dehydratase); ALU99354.1 (Hypothetical protein); hemN_2 (Oxygen-independent coproporphyrinogen-III oxidase); ALU99357.1 (Hypothetical protein); hemL1 (Glutamate-1-semialdehyde 2,1-aminomutase 1); hemC (Porphobilinogen deaminase); hemA (Glutamyl-tRNA reductase); hemH (Ferrochelatase); hemJ (Hypothetical protein); ccpA (Cytochrome c551 peroxidase precursor)
Porphyrin biosynthesis: hemE (Uroporphyrinogen decarboxylase); ALU99256.1 (uroporphyrinogen-III synthase); ccsA (Cytochrome c biogenesis protein CcsA); hemB (Delta-aminolevulinic acid dehydratase); hemL1 (Glutamate-1-semialdehyde 2,1-aminomutase 1); hemC (Porphobilinogen deaminase); hemA (Glutamyl-tRNA reductase); hemH (Ferrochelatase)
Mixed, incl. FlhB HrpN YscU SpaS Family, and Sugar (and other) transporter: ALU99490.1 (Hypothetical protein); ALU99492.1 (Putative F0F1-ATPase subunit (ATPase_gene1)); ALU99493.1 (Hypothetical protein); ycaD (Putative MFS-type transporter YcaD); ALU99495.1 (Flagellar hook-length control protein FliK); flhB_1 (Flagellar biosynthetic protein FlhB)
Mixed, incl. Heme binding, and D-Alanine metabolism: ALU98553.1 (Hypothetical protein); pchF (4-cresol dehydrogenase [hydroxylating] flavoprotein subunit); ALU98555.1 (Hypothetical protein); ALU98556.1 (Hypothetical protein); ALU98827.1 (Hypothetical protein); ALU98829.1 (Hypothetical protein); ALU98831.1 (Hypothetical protein); ccoN (Hypothetical protein); ccoO (Cytochrome C oxidase, mono-heme subunit/FixO); ALU98836.1 (Cbb3-type cytochrome oxidase component FixQ); ccoP (Cbb3-type cytochrome c oxidase subunit CcoP); ALU98838.1 (Hypothetical protein); ALU98840.1 (Hypothetical protein); ALU98841.1 (FixH); ALU98842.1 (PD-(D/E)XK nuclease superfamily protein); addA (ATP-dependent helicase/nuclease subunit A); dltA (D-alanine--poly(phosphoribitol) ligase subunit 1); ALU99395.1 (Thiol-disulfide oxidoreductase); ALU99396.1 (Hypothetical protein); ALU99397.1 (Hypothetical protein); ALU99398.1 (Hypothetical protein); ALU99399.1 (L,D-transpeptidase catalytic domain); alr (Alanine racemase); trmL (tRNA (cytidine(34)-2'-O)-methyltransferase); alsT (Amino-acid carrier protein AlsT); ALV00247.1 (Ubp3 associated protein Bre5)
Mixed, incl. Heme binding, and Glycolate oxidase complex: ALU98553.1 (Hypothetical protein); pchF (4-cresol dehydrogenase [hydroxylating] flavoprotein subunit); ALU98555.1 (Hypothetical protein); ALU98556.1 (Hypothetical protein); ALU98827.1 (Hypothetical protein); ALU98829.1 (Hypothetical protein); ALU98831.1 (Hypothetical protein); ccoN (Hypothetical protein); ccoO (Cytochrome C oxidase, mono-heme subunit/FixO); ALU98836.1 (Cbb3-type cytochrome oxidase component FixQ); ccoP (Cbb3-type cytochrome c oxidase subunit CcoP); ALU98838.1 (Hypothetical protein); ALU98840.1 (Hypothetical protein); ALU98841.1 (FixH); ALU98842.1 (PD-(D/E)XK nuclease superfamily protein); addA (ATP-dependent helicase/nuclease subunit A); ALV00247.1 (Ubp3 associated protein Bre5)
Mixed, incl. L28p-like, and Ribosomal large subunit assembly: rplU (50S ribosomal protein L21); rpmA (50S ribosomal protein L27); rplT (50S ribosomal protein L20); rpmI (50S ribosomal protein L35); rpmE (50S ribosomal protein L31)
Mixed, incl. Respiratory chain, and Restriction endonuclease type II-like: ccoN (Hypothetical protein); ccoO (Cytochrome C oxidase, mono-heme subunit/FixO); ALU98836.1 (Cbb3-type cytochrome oxidase component FixQ); ccoP (Cbb3-type cytochrome c oxidase subunit CcoP); ALU98838.1 (Hypothetical protein); ALU98840.1 (Hypothetical protein); ALU98841.1 (FixH); ALU98842.1 (PD-(D/E)XK nuclease superfamily protein); addA (ATP-dependent helicase/nuclease subunit A); ALV00247.1 (Ubp3 associated protein Bre5)
Respiratory chain, and 4Fe-4S binding domain: ccoN (Hypothetical protein); ccoO (Cytochrome C oxidase, mono-heme subunit/FixO); ALU98836.1 (Cbb3-type cytochrome oxidase component FixQ); ccoP (Cbb3-type cytochrome c oxidase subunit CcoP); ALV00247.1 (Ubp3 associated protein Bre5)
D-Alanine metabolism, and SpoU rRNA Methylase family: dltA (D-alanine--poly(phosphoribitol) ligase subunit 1); ALU99399.1 (L,D-transpeptidase catalytic domain); alr (Alanine racemase); trmL (tRNA (cytidine(34)-2'-O)-methyltransferase); alsT (Amino-acid carrier protein AlsT)
Dynamin family, and Sel1-like repeats.: hcpC_1 (Putative beta-lactamase HcpC precursor); ALV00204.1 (Bacterial dynamin-like protein); ALV00205.1 (Bacterial dynamin-like protein); lgt (Prolipoprotein diacylglyceryl transferase); ALV00210.1 (Hypothetical protein)
Mixed, incl. Glyoxylate and dicarboxylate metabolism, and Acid-ammonia (or amide) ligase activity: gph_1 (Phosphoglycolate phosphatase); gph_3 (Phosphoglycolate phosphatase); ALU99122.1 (Putative FAD-linked oxidoreductase); lutA_2 (Lactate utilization protein A); ftsH_2 (ATP-dependent zinc metalloprotease FtsH); ALV00240.1 (Hypothetical protein); ALV00241.1 (Hypothetical protein); ALV00242.1 (Putative nucleotide-binding protein); ALV00243.1 (Putative 2-hydroxyacid dehydrogenase); ygiC (Putative acid--amine ligase YgiC); ALV00245.1 (Hypothetical protein)
Mixed, incl. Acid-ammonia (or amide) ligase activity, and ATPase, AAA-type, core: ftsH_2 (ATP-dependent zinc metalloprotease FtsH); ALV00241.1 (Hypothetical protein); ALV00242.1 (Putative nucleotide-binding protein); ygiC (Putative acid--amine ligase YgiC); ALV00245.1 (Hypothetical protein)
Phosphoglycolate phosphatase-like, domain 2, and Cysteine-rich domain: gph_1 (Phosphoglycolate phosphatase); gph_3 (Phosphoglycolate phosphatase); ALU99122.1 (Putative FAD-linked oxidoreductase); lutA_2 (Lactate utilization protein A); ALV00243.1 (Putative 2-hydroxyacid dehydrogenase)
Mixed, incl. Organic acid transport, and Gas transport: ALU98618.1 (Bacteriohemerythrin); ALU98619.1 (Bacteriohemerythrin); lutC (Lactate utilization protein C); lutB (Lactate utilization protein B); lutA_1 (Lactate utilization protein A); lldP (L-lactate permease); ALU98624.1 (Hypothetical protein); cydA (Cytochrome bd-I ubiquinol oxidase subunit 1); cydB (Cytochrome bd-I ubiquinol oxidase subunit 2); CCO0136 (Hypothetical protein); ALU98628.1 (DNA-binding transcriptional dual regulator Crp); ALU98629.1 (Hypothetical protein); sdaC (Serine transporter); tdcG (L-serine dehydratase TdcG); vhb (Bacterial hemoglobin); ALU98736.1 (Glycolate oxidase subunit GlcD); putA (Bifunctional protein PutA); putP (Sodium/proline symporter); dctA (Aerobic C4-dicarboxylate transport protein); cysL (HTH-type transcriptional regulator CysL); yeiH (Hypothetical protein); ALU99349.1 (Hypothetical protein); glnH (ABC transporter glutamine-binding protein GlnH precursor); ychF (Ribosome-binding ATPase YchF); pepA (Cytosol aminopeptidase); yohD_2 (Inner membrane protein YohD); ALU99381.1 (Hypothetical protein); glnQ_1 (Glutamine transport ATP-binding protein GlnQ); peb1A (Major cell-binding factor precursor); glnM_1 (Putative glutamine ABC transporter permease protein GlnM); glnP_1 (Putative glutamine ABC transporter permease protein GlnP); cstA (Carbon starvation protein A); glnQ_2 (Glutamine transport ATP-binding protein GlnQ); artQ (Arginine transport system permease protein ArtQ); glnM_2 (Putative glutamine ABC transporter permease protein GlnM); ogt (Methylated-DNA--protein-cysteine methyltransferase, constitutive); ALU99510.1 (Ankyrin repeats (3 copies)); ydfG (NADP-dependent 3-hydroxy acid dehydrogenase YdfG); ALU99512.1 (Na+/H+ antiporter family protein); trmA (tRNA/tmRNA (uracil-C(5))-methyltransferase); fliY (Cystine-binding periplasmic protein precursor); ALU99586.1 (Hypothetical protein); ALU99587.1 (Metal-dependent hydrolase); artP (Arginine-binding extracellular protein ArtP precursor); glnQ_3 (Glutamine transport ATP-binding protein GlnQ); glnP_2 (Putative glutamine ABC transporter permease protein GlnP); yecS (Inner membrane amino-acid ABC transporter permease protein YecS); crp (cAMP-activated global transcriptional regulator CRP); ctb (Group 3 truncated hemoglobin ctb)
Mixed, incl. Organic acid transport, and Ligand-gated channel activity: ALU98618.1 (Bacteriohemerythrin); ALU98619.1 (Bacteriohemerythrin); lutC (Lactate utilization protein C); lutB (Lactate utilization protein B); lutA_1 (Lactate utilization protein A); lldP (L-lactate permease); ALU98624.1 (Hypothetical protein); cydA (Cytochrome bd-I ubiquinol oxidase subunit 1); cydB (Cytochrome bd-I ubiquinol oxidase subunit 2); CCO0136 (Hypothetical protein); sdaC (Serine transporter); tdcG (L-serine dehydratase TdcG); ALU98736.1 (Glycolate oxidase subunit GlcD); putA (Bifunctional protein PutA); putP (Sodium/proline symporter); dctA (Aerobic C4-dicarboxylate transport protein); glnH (ABC transporter glutamine-binding protein GlnH precursor); ychF (Ribosome-binding ATPase YchF); pepA (Cytosol aminopeptidase); yohD_2 (Inner membrane protein YohD); ALU99381.1 (Hypothetical protein); glnQ_1 (Glutamine transport ATP-binding protein GlnQ); peb1A (Major cell-binding factor precursor); glnM_1 (Putative glutamine ABC transporter permease protein GlnM); glnP_1 (Putative glutamine ABC transporter permease protein GlnP); cstA (Carbon starvation protein A); glnQ_2 (Glutamine transport ATP-binding protein GlnQ); artQ (Arginine transport system permease protein ArtQ); glnM_2 (Putative glutamine ABC transporter permease protein GlnM); ogt (Methylated-DNA--protein-cysteine methyltransferase, constitutive); ALU99510.1 (Ankyrin repeats (3 copies)); ydfG (NADP-dependent 3-hydroxy acid dehydrogenase YdfG); ALU99512.1 (Na+/H+ antiporter family protein); trmA (tRNA/tmRNA (uracil-C(5))-methyltransferase); fliY (Cystine-binding periplasmic protein precursor); artP (Arginine-binding extracellular protein ArtP precursor); glnQ_3 (Glutamine transport ATP-binding protein GlnQ); glnP_2 (Putative glutamine ABC transporter permease protein GlnP); yecS (Inner membrane amino-acid ABC transporter permease protein YecS)
Mixed, incl. Organic acid transport, and Ligand-gated channel activity: ALU98618.1 (Bacteriohemerythrin); ALU98619.1 (Bacteriohemerythrin); lutC (Lactate utilization protein C); lutB (Lactate utilization protein B); lutA_1 (Lactate utilization protein A); lldP (L-lactate permease); ALU98624.1 (Hypothetical protein); cydA (Cytochrome bd-I ubiquinol oxidase subunit 1); cydB (Cytochrome bd-I ubiquinol oxidase subunit 2); CCO0136 (Hypothetical protein); sdaC (Serine transporter); tdcG (L-serine dehydratase TdcG); ALU98736.1 (Glycolate oxidase subunit GlcD); putA (Bifunctional protein PutA); putP (Sodium/proline symporter); dctA (Aerobic C4-dicarboxylate transport protein); glnH (ABC transporter glutamine-binding protein GlnH precursor); ychF (Ribosome-binding ATPase YchF); pepA (Cytosol aminopeptidase); yohD_2 (Inner membrane protein YohD); ALU99381.1 (Hypothetical protein); glnQ_1 (Glutamine transport ATP-binding protein GlnQ); peb1A (Major cell-binding factor precursor); glnM_1 (Putative glutamine ABC transporter permease protein GlnM); glnP_1 (Putative glutamine ABC transporter permease protein GlnP); cstA (Carbon starvation protein A); glnQ_2 (Glutamine transport ATP-binding protein GlnQ); artQ (Arginine transport system permease protein ArtQ); glnM_2 (Putative glutamine ABC transporter permease protein GlnM); fliY (Cystine-binding periplasmic protein precursor); artP (Arginine-binding extracellular protein ArtP precursor); glnQ_3 (Glutamine transport ATP-binding protein GlnQ); glnP_2 (Putative glutamine ABC transporter permease protein GlnP); yecS (Inner membrane amino-acid ABC transporter permease protein YecS)
